Protein translocation > chloroplast > inner envelope TIC translocation system > TIC-20 complex > component Tic20-I/IV
Arabidopsis thaliana, MapMan bin assignment (PLAZA 5.0)

Identifier: 23.1.3.1.1
Parent bin: Protein translocation > chloroplast > inner envelope TIC translocation system > TIC-20 complex

Genes assigned to this bin (3):
- AT1G04945 (HIT-type Zinc finger family protein)
- Tic20-I (translocon at the inner envelope membrane of chloroplasts 20)
- Tic20-IV (translocon at the inner envelope membrane of chloroplasts 20-IV)
